# Cyanoamino acid metabolism - Filimonas lacunae
KEGG pathway fln00460
Organism: Filimonas lacunae (Prokaryotes > Bacteria > Bacteroidota > Filimonas)
The steps and any description are KEGG's general ones. This genome's genes are matched to them by orthology.
Class: Metabolism > Metabolism of other amino acids

## Reactions
  L-Asparagine => L-Aspartate. L-Asparagine + H2O <=> L-Aspartate + Ammonia (R00485, EC 3.5.1.1). Catalysed by L-asparaginase / beta-aspartyl-peptidase: FLA_4533, FLA_4607.
  3-Cyano-L-alanine => gamma-Glutamyl-beta-cyanoalanine. 3-Cyano-L-alanine + L-Glutamate <=> gamma-Glutamyl-beta-cyanoalanine + H2O (R03970, EC 2.3.2.2). Catalysed by gamma-glutamyltranspeptidase / glutathione hydrolase: FLA_4604, FLA_6000.
  3-Aminopropiononitrile => gamma-Glutamyl-beta-aminopropiononitrile. 3-Aminopropiononitrile + L-Glutamate <=> gamma-Glutamyl-beta-aminopropiononitrile + H2O (R03971, EC 2.3.2.2). Catalysed by gamma-glutamyltranspeptidase / glutathione hydrolase: FLA_4604, FLA_6000.
  Dhurrin => (S)-4-Hydroxymandelonitrile. Dhurrin + H2O <=> (S)-4-Hydroxymandelonitrile + beta-D-Glucose (R10035, EC 3.2.1.21). Catalysed by beta-glucosidase: FLA_0319, FLA_3479, FLA_4838, FLA_2579, FLA_2587, FLA_4946, FLA_5530, FLA_2820, FLA_2838; beta-glucosidase: FLA_4207.
  Glycine <=> L-Serine. 5,10-Methylenetetrahydrofolate + Glycine + H2O <=> Tetrahydrofolate + L-Serine (R00945, EC 2.1.2.1). Catalysed by glycine hydroxymethyltransferase: FLA_6431.
  Prunasin => Mandelonitrile. Prunasin + H2O <=> Mandelonitrile + D-Glucose (R02558, EC 3.2.1.21). Catalysed by beta-glucosidase: FLA_0319, FLA_3479, FLA_4838, FLA_2579, FLA_2587, FLA_4946, FLA_5530, FLA_2820, FLA_2838; beta-glucosidase: FLA_4207.
  Amygdalin => Prunasin. Prunasin + D-Glucose <=> Amygdalin + H2O (R02985, EC 3.2.1.21). Catalysed by beta-glucosidase: FLA_0319, FLA_3479, FLA_4838, FLA_2579, FLA_2587, FLA_4946, FLA_5530, FLA_2820, FLA_2838; beta-glucosidase: FLA_4207.
  Lotaustralin => (2R)-2-Hydroxy-2-methylbutanenitrile. Lotaustralin + H2O <=> (2R)-2-Hydroxy-2-methylbutanenitrile + beta-D-Glucose (R10039, EC 3.2.1.21). Catalysed by beta-glucosidase: FLA_0319, FLA_3479, FLA_4838, FLA_2579, FLA_2587, FLA_4946, FLA_5530, FLA_2820, FLA_2838; beta-glucosidase: FLA_4207.
  Linamarin => Acetone cyanohydrin. Linamarin + H2O <=> Acetone cyanohydrin + beta-D-Glucose (R10040, EC 3.2.1.21). Catalysed by beta-glucosidase: FLA_0319, FLA_3479, FLA_4838, FLA_2579, FLA_2587, FLA_4946, FLA_5530, FLA_2820, FLA_2838; beta-glucosidase: FLA_4207.
